Protein lipoylation via endogenous pathway in Methanocella conradii HZ254

Class: Protein modification. Proteins placed by automatic annotation (unreviewed entries).

Sub-pathway: protein N(6)-(lipoyl)lysine from octanoyl-[acyl-carrier-protein]
Step 2 of 2: lipoyl synthase (EC 2.8.1.8). Genes: lipA (Mtc_1889, H8I4N4)
  [[Fe-S] cluster scaffold protein carrying a second [4Fe-4S](2+) cluster] + N(6)-octanoyl-L-lysyl-[protein] + 2 oxidized [2Fe-2S]-[ferredoxin] + 2 S-adenosyl-L-methionine + 4 H(+) = [[Fe-S] cluster scaffold protein] + N(6)-[(R)-dihydrolipoyl]-L-lysyl-[protein] + 4 Fe(3+) + 2 hydrogen sulfide + 2 5'-deoxyadenosine + 2 L-methionine + 2 reduced [2Fe-2S]-[ferredoxin] [RHEA:16585]
